L-valine biosynthesis in Falsigemmobacter faecalis

Class: Amino-acid biosynthesis. Proteins placed by automatic annotation (unreviewed entries).

Sub-pathway: L-valine from pyruvate
Step 1 of 4: acetolactate synthase (EC 2.2.1.6). Genes: ilvN (EG244_12235, A0A3P3DHV4), EG244_12240 (A0A3P3DJR1)
  2 pyruvate + H(+) = (2S)-2-acetolactate + CO2 [RHEA:25249]
Step 2 of 4: ketol-acid reductoisomerase (NADP(+)) (EC 1.1.1.86); ketol-acid reductoisomerase [NAD(P)(+)] (EC 1.1.1.383). Genes: ilvC (EG244_00990, A0A3P3E0L0)
  (2R)-2,3-dihydroxy-3-methylbutanoate + NADP(+) = (2S)-2-acetolactate + NADPH + H(+) [RHEA:22068]
  (2R,3R)-2,3-dihydroxy-3-methylpentanoate + NADP(+) = (S)-2-ethyl-2-hydroxy-3-oxobutanoate + NADPH + H(+) [RHEA:13493]
Step 3 of 4: dihydroxy-acid dehydratase (EC 4.2.1.9). Genes: ilvD (EG244_04330, A0A3P3DRF9)
  (2R)-2,3-dihydroxy-3-methylbutanoate = 3-methyl-2-oxobutanoate + H2O [RHEA:24809]
  (2R,3R)-2,3-dihydroxy-3-methylpentanoate = (S)-3-methyl-2-oxopentanoate + H2O [RHEA:27694]
Step 4 of 4: branched-chain-amino-acid transaminase (EC 2.6.1.42). Genes: ilvE (EG244_11380, A0A3P3DJK8)
  L-leucine + 2-oxoglutarate = 4-methyl-2-oxopentanoate + L-glutamate [RHEA:18321]
  L-valine + 2-oxoglutarate = 3-methyl-2-oxobutanoate + L-glutamate [RHEA:24813]
  L-isoleucine + 2-oxoglutarate = (S)-3-methyl-2-oxopentanoate + L-glutamate [RHEA:24801]
